MapMan bin: Protein modification > hydroxylation > prolyl hydroxylase
Species: Lolium perenne
Database: MapMan bin assignment (PLAZA 5.0)
Identifier: 18.9.1
Parent bin: Protein modification > hydroxylation

Genes assigned to this bin (7):
V3.Lp_chr2_0G14114, V3.Lp_chr6_0G20718, V3.Lp_chr1_0G14194, V3.Lp_chr3_0G1768, V3.Lp_chr4_0G5028, V3.Lp_chr1_0G7148, V3.Lp_chr1_0G7140
